A KEGG organism pathway
Organism: Pseudomonas defluvii (Prokaryotes > Bacteria > other Gammaproteobacteria > Pseudomonas)
The steps and any description are KEGG's general ones. This genome's genes are matched to them by orthology.
Only part of this genome's gene assignments is listed here.

## Reactions
  Propenoyl-CoA <=> 3-Hydroxypropionyl-CoA. 3-Hydroxypropionyl-CoA <=> Propenoyl-CoA + H2O (R03045, EC 4.2.1.17). Catalysed by enoyl-CoA hydratase: QEP73_16735; 3-hydroxyacyl-CoA dehydrogenase / enoyl-CoA hydratase / 3-hydroxybutyryl-CoA epimerase / enoyl-CoA isomerase: fadB (QEP73_21185).
  3-Oxopropanoate => Acetyl-CoA. 3-Oxopropanoate + CoA + NAD+ <=> Acetyl-CoA + CO2 + NADH + H+ (R00705, EC 1.2.1.18, 1.2.1.27). Catalysed by malonate-semialdehyde dehydrogenase (acetylating) / methylmalonate-semialdehyde dehydrogenase: QEP73_08405.
  3-Oxopropanoate => Acetyl-CoA. 3-Oxopropanoate + CoA + NADP+ <=> Acetyl-CoA + CO2 + NADPH + H+ (R00706, EC 1.2.1.18). Catalysed by malonate-semialdehyde dehydrogenase (acetylating) / methylmalonate-semialdehyde dehydrogenase: QEP73_08405.
  beta-Alanine => Pantothenate. ATP + (R)-Pantoate + beta-Alanine <=> AMP + Diphosphate + Pantothenate (R02473, EC 6.3.2.1). Catalysed by pantoate--beta-alanine ligase: panC (QEP73_01335).
  L-Aspartate => beta-Alanine. L-Aspartate <=> beta-Alanine + CO2 (R00489, EC 4.1.1.11). Catalysed by aspartate 1-decarboxylase: QEP73_01340.
  5,6-Dihydrouracil <=> Uracil. 5,6-Dihydrouracil + NAD+ <=> Uracil + NADH + H+ (R00977, EC 1.3.1.1). Catalysed by dihydropyrimidine dehydrogenase (NAD+) subunit PreA: preA (QEP73_16570).
  5,6-Dihydrouracil <=> 3-Ureidopropionate. 5,6-Dihydrouracil + H2O <=> 3-Ureidopropionate (R02269, EC 3.5.2.2). Catalysed by dihydropyrimidinase: hydA (QEP73_16580).

The pathway described above: beta-Alanine metabolism - Pseudomonas defluvii
KEGG pathway pdeu00410
Class: Metabolism > Metabolism of other amino acids

## Modules complete in this genome
  Pyrimidine degradation, uracil => beta-alanine, thymine => 3-aminoisobutanoate (M00046)
